16bestgem Fucus serratus MALE: mixed acid fermentation
Organism: Fucus serratus
10 reactions and 50 genes.

reaction | equation | compartment | EC | gene rule | PMID
Ethanol:NAD+ oxidoreductase | ethanol + NAD+ <-> acetaldehyde + NADH + H+ | cytosol | - | (F_serratus_M_contig547_15667_1 and F_serratus_M_contig1807_4982_1) or (F_serratus_M_contig1450_3208_1) or (F_serratus_M_contig506_14938_1) or (F_serratus_M_contig195_5685_1) or (F_serratus_M_contig59_16423_1) or (F_serratus_M_contig83_19696_1) or (F_serratus_M_contig87_20067_1) or (F_serratus_M_contig547_15667_1) or (F_serratus_M_contig1807_4982_1) | -
(R)-Lactate:NAD+ oxidoreductase | (R)-lactate + NAD+ <-> pyruvate + NADH + H+ | cytosol | - | (F_serratus_M_contig2049_6227_1) or (F_serratus_M_contig43_13193_1) or (F_serratus_M_contig436_13346_1) or (F_serratus_M_contig397_12335_1) or (F_serratus_M_contig98_21089_1) | -
(S)-Malate hydro-lyase | (S)-malate <-> fumarate + H2O | cytosol | - | (F_serratus_M_contig2_5975_1) or (F_serratus_M_contig895_20305_1 and F_serratus_M_contig895_20304_1 and F_serratus_M_contig198_5808_1) or (F_serratus_M_contig895_20305_1) or (F_serratus_M_contig611_16853_1) or (F_serratus_M_contig198_5808_1) or (F_serratus_M_contig2777_8911_1) | -
FRD | a menaquinol + fumarate <-> a menaquinone + succinate | cytosol | - | (F_serratus_M_contig1710_4568_1) or (F_serratus_M_contig1260_1969_1 and F_serratus_M_contig3611_11542_1) or (F_serratus_M_contig116_1304_1 and F_serratus_M_contig1212_1678_1) or (F_serratus_M_contig1260_1969_1) or (F_serratus_M_contig116_1304_1) or (F_serratus_M_contig3755_11867_1) or (F_serratus_M_contig1212_1678_1) or (F_serratus_M_contig3611_11543_1) or (F_serratus_M_contig550_15727_1) | -
IDH (ambiguous) | D-threo-isocitrate + NADP+ <-> 2-oxoglutarate + CO2 + NADPH | cytosol | - | (F_serratus_M_contig882_20192_1 and F_serratus_M_contig1061_614_1) or (F_serratus_M_contig882_20192_1) | -
(S)-malate:NAD+ oxidoreductase | (S)-malate + NAD+ <-> oxaloacetate + NADH + H+ | cytosol | - | (F_serratus_M_contig45_13682_1) or (F_serratus_M_contig1349_2597_1) or (F_serratus_M_contig475_14266_1) or (F_serratus_M_contig7701_18962_1 and F_serratus_M_contig301_9770_1) or (F_serratus_M_contig397_12326_1) or (F_serratus_M_contig45_13682_1 and F_serratus_M_contig475_14266_1) | -
Citrate oxaloacetate-lyase ((pro-3S)-CH2COO- -> acetyl-CoA) | acetyl-CoA + H2O + oxaloacetate -> citrate + coenzyme A + H+ | cytosol | - | (F_serratus_M_contig5_14778_1) or (F_serratus_M_contig2286_7148_1 and F_serratus_M_contig2286_7149_1 and F_serratus_M_contig974_21062_1) | -
PEP carboxylase | phosphoenolpyruvate + hydrogencarbonate -> phosphate + oxaloacetate | cytosol | - | (F_serratus_M_contig6776_17793_1 and F_serratus_M_contig580_16274_1 and F_serratus_M_contig1561_3765_1) or (F_serratus_M_contig124_1838_1) | -
ATP:pyruvate O2-phosphotransferase | H+ + phosphoenolpyruvate + ADP -> pyruvate + ATP | cytosol | - | (F_serratus_M_contig78_19041_1) or (F_serratus_M_contig1294_2165_1) or (F_serratus_M_contig470_14142_1) or (F_serratus_M_contig213_6602_1) | -
Acetyl-CoA:orthophosphate acetyltransferase | acetyl-CoA + phosphate <-> acetyl phosphate + coenzyme A | cytosol | - | (F_serratus_M_contig883_20205_1 and F_serratus_M_contig3443_11047_1) or (F_serratus_M_contig26_8353_1) | -

Genes: F_serratus_M_contig547_15667_1, F_serratus_M_contig1807_4982_1, F_serratus_M_contig1450_3208_1, F_serratus_M_contig506_14938_1, F_serratus_M_contig195_5685_1, F_serratus_M_contig59_16423_1, F_serratus_M_contig83_19696_1, F_serratus_M_contig87_20067_1, F_serratus_M_contig5_14778_1, F_serratus_M_contig2286_7148_1, F_serratus_M_contig2286_7149_1, F_serratus_M_contig974_21062_1, F_serratus_M_contig2049_6227_1, F_serratus_M_contig43_13193_1, F_serratus_M_contig436_13346_1, F_serratus_M_contig397_12335_1, F_serratus_M_contig98_21089_1, F_serratus_M_contig2_5975_1, F_serratus_M_contig895_20305_1, F_serratus_M_contig895_20304_1, F_serratus_M_contig198_5808_1, F_serratus_M_contig611_16853_1, F_serratus_M_contig2777_8911_1, F_serratus_M_contig882_20192_1, F_serratus_M_contig1061_614_1, F_serratus_M_contig45_13682_1, F_serratus_M_contig1349_2597_1, F_serratus_M_contig475_14266_1, F_serratus_M_contig7701_18962_1, F_serratus_M_contig301_9770_1, F_serratus_M_contig397_12326_1, F_serratus_M_contig6776_17793_1, F_serratus_M_contig580_16274_1, F_serratus_M_contig1561_3765_1, F_serratus_M_contig124_1838_1, F_serratus_M_contig78_19041_1, F_serratus_M_contig1294_2165_1, F_serratus_M_contig470_14142_1, F_serratus_M_contig213_6602_1, F_serratus_M_contig883_20205_1, F_serratus_M_contig3443_11047_1, F_serratus_M_contig26_8353_1, F_serratus_M_contig1710_4568_1, F_serratus_M_contig1260_1969_1, F_serratus_M_contig3611_11542_1, F_serratus_M_contig116_1304_1, F_serratus_M_contig1212_1678_1, F_serratus_M_contig3755_11867_1, F_serratus_M_contig3611_11543_1, F_serratus_M_contig550_15727_1